# RNA biosynthesis > transcriptional regulation > transcription factor (HRT)

Organism: Fragaria vesca
Source: MapMan bin assignment (PLAZA 5.0)

Genes assigned to this bin (3):
- FvH4_1g07150
- FvH4_1g07151
- FvH4_1g07231

Identifier: 15.5.40
Parent bin: RNA biosynthesis > transcriptional regulation
